Gut microbiome atlas model msp_1140: Lysine biosynthesis
Organism: unclassified Gordonibacter (metagenomic species pangenome msp_1140)
14 reactions.
The model file names no subsystems; reactions are grouped by the subsystem or pathway that their identifiers have in BiGG, VMH, KEGG or MetaCyc, so a group may be only a fragment of its pathway.

1. L-2-Aminoadipate:2-oxoglutarate aminotransferase (rxn01423), EC 2.6.1.39
   2-Oxoglutarate + L-2-Aminoadipate <-> L-Glutamate + 2-Oxoadipate  (cytosol)

2. Acetyl-L,L-diaminopimelate aminotransferase (rxn03086), EC 2.6.1.-
   2-Oxoglutarate + N-acetyl-LL-2,6-diaminopimelate <-> L-Glutamate + L-2-Acetamido-6-oxopimelate  (cytosol)

3. N-Succinyl-L-2,6-diaminoheptanedioate:2-ocoglytarate (rxn03087), EC 2.6.1.17
   2-Oxoglutarate + N-Succinyl-L-2,6-diaminopimelate <-> L-Glutamate + N-Succinyl-L-2-amino-6-oxopimelate  (cytosol)

4. Acetyl-CoA:L-2,3,4,5-tetrahydrodipicolinate N2-acetyltransferase (rxn03030), EC 2.3.1.89
   H2O + Acetyl-CoA + tetrahydrodipicolinate <-> CoA + L-2-Acetamido-6-oxopimelate  (cytosol)

5. N6-Acetyl-LL-2,6-diaminoheptanedioate amidohydrolase (rxn01972), EC 3.5.1.47
   H2O + N-acetyl-LL-2,6-diaminopimelate -> Acetate + LL-2,6-Diaminopimelate  (cytosol)

6. N-Succinyl-LL-2,6-diaminoheptanedioate amidohydrolase (rxn01973), EC 3.5.1.18
   H2O + N-Succinyl-L-2,6-diaminopimelate <-> Succinate + LL-2,6-Diaminopimelate  (cytosol)

7. LL-2,6-Diaminoheptanedioate 2-epimerase (rxn01974), EC 5.1.1.7
   LL-2,6-Diaminopimelate <-> meso-2,6-Diaminopimelate  (cytosol)

8. meso-2,6-Diaminoheptanedioate carboxy-lyase (rxn00313), EC 4.1.1.20
   H+ + meso-2,6-Diaminopimelate -> CO2 + L-Lysine  (cytosol)

9. meso-2,6-diaminoheptanedioate:NADP+ oxidoreductase (deaminating) (rxn01991), EC 1.4.1.16
   H2O + NADP + meso-2,6-Diaminopimelate <-> NADPH + NH3 + H+ + L-2-Amino-6-oxopimelate  (cytosol)

10. UDP-N-acetylmuramoyl-L-alanyl-D-glutamate:meso-2,6- (rxn02011), EC 6.3.2.13
   ATP + meso-2,6-Diaminopimelate + UDP-N-acetylmuramoyl-L-alanyl-D-glutamate -> ADP + Phosphate + H+ + UDP-N-acetylmuramoyl-L-alanyl-D-gamma-glutamyl-meso-2-6-diaminopimelate  (cytosol)

11. UDP-N-acetylmuramoyl-L-alanyl-D-glutamyl-meso-2,6- (rxn03164), EC 6.3.2.10, 6.3.2.15
   ATP + Ala-Ala + UDP-N-acetylmuramoyl-L-alanyl-D-gamma-glutamyl-meso-2-6-diaminopimelate -> ADP + Phosphate + H+ + UDP-N-acetylmuramoyl-L-alanyl-D-glutamyl-6-carboxy-L-lysyl-D-alanyl- D-alanine  (cytosol)

12. LL-2,6-diaminoheptanedioate:2-oxoglutarate aminotransferase (rxn07441), EC 2.6.1.83
   2-Oxoglutarate + LL-2,6-Diaminopimelate -> H2O + L-Glutamate + H+ + tetrahydrodipicolinate  (cytosol)

13. 2,3,4,5-Tetrahydrodipicolinate:NAD+ oxidoreductase (rxn02928), EC 1.3.1.26
   NAD + tetrahydrodipicolinate <-> NADH + H+ + Dihydrodipicolinate  (cytosol)

14. 2,3,4,5-Tetrahydrodipicolinate:NADP+ oxidoreductase (rxn02929), EC 1.3.1.26
   NADP + tetrahydrodipicolinate <-> NADPH + H+ + Dihydrodipicolinate  (cytosol)